Pathway: Glycerophospholipid metabolism - Blastomonas fulva
KEGG pathway bfw00564
Organism: Blastomonas fulva (Prokaryotes > Bacteria > Alphaproteobacteria > Blastomonas)
Derived from the reference map by orthology, which does not show that the pathway is active here.
Class: Metabolism > Lipid metabolism

[Phosphatidylethanolamine (PE) biosynthesis, PA => PS => PE (module M00093, complete in this genome)]
Step 1: Phosphatidate => CDP-diacylglycerol. CTP + Phosphatidate <=> Diphosphate + CDP-diacylglycerol (R01799, EC 2.7.7.41). Catalysed by phosphatidate cytidylyltransferase: B5J99_16490.
Step 2: CDP-diacylglycerol => Phosphatidylserine. CDP-diacylglycerol + L-Serine <=> CMP + Phosphatidylserine (R01800, EC 2.7.8.8). Catalysed by CDP-diacylglycerol---serine O-phosphatidyltransferase: B5J99_16455.
Step 3: Phosphatidylserine => Phosphatidylethanolamine. Phosphatidylserine <=> Phosphatidylethanolamine + CO2 (R02055, EC 4.1.1.65). Catalysed by phosphatidylserine decarboxylase: B5J99_16450, B5J99_16710.

[Further reactions]
  1,2-Diacyl-sn-glycerol => Diacylglycerylhomoserine. 1,2-Diacyl-sn-glycerol + S-Adenosyl-L-methionine <=> Diacylglycerylhomoserine + 5'-Methylthioadenosine (R09072). Catalysed by S-adenosylmethionine-diacylglycerol 3-amino-3-carboxypropyl transferase: B5J99_14300.
  Diacylglycerylhomoserine => Diacylglyceryl-N,N,N-trimethylhomoserine. Diacylglycerylhomoserine + 3 S-Adenosyl-L-methionine <=> Diacylglyceryl-N,N,N-trimethylhomoserine + 3 S-Adenosyl-L-homocysteine (R09073). Catalysed by S-adenosylmethionine-diacylgycerolhomoserine-N-methlytransferase: B5J99_14305.
  sn-Glycerol 3-phosphate <=> Glycerone phosphate. sn-Glycerol 3-phosphate + NAD+ <=> Glycerone phosphate + NADH + H+ (R00842, EC 1.1.1.94). Catalysed by glycerol-3-phosphate dehydrogenase (NAD(P)+): B5J99_05955.
  1-Acyl-sn-glycerol 3-phosphate => Phosphatidate. Phosphatidate + CoA <=> 1-Acyl-sn-glycerol 3-phosphate + Acyl-CoA (R02241, EC 2.3.1.51). Catalysed by 1-acyl-sn-glycerol-3-phosphate acyltransferase: B5J99_06260.
  sn-Glycerol 3-phosphate <=> Glycerone phosphate. sn-Glycerol 3-phosphate + NADP+ <=> Glycerone phosphate + NADPH + H+ (R00844, EC 1.1.1.94). Catalysed by glycerol-3-phosphate dehydrogenase (NAD(P)+): B5J99_05955.
  sn-Glycerol 3-phosphate <=> Glycerone phosphate. sn-Glycerol 3-phosphate + FAD <=> Glycerone phosphate + FADH2 (R00848, EC 1.1.5.3). Catalysed by glycerol-3-phosphate dehydrogenase subunit C: B5J99_02890.
  sn-Glycerol 3-phosphate => 1-Acyl-sn-glycerol 3-phosphate. Acyl phosphate + sn-Glycerol 3-phosphate <=> 1-Acyl-sn-glycerol 3-phosphate + Orthophosphate (R12241, EC 2.3.1.275). Catalysed by acyl phosphate:glycerol-3-phosphate acyltransferase: B5J99_14335.
  CDP-diacylglycerol => Phosphatidylglycerophosphate. CDP-diacylglycerol + sn-Glycerol 3-phosphate <=> CMP + Phosphatidylglycerophosphate (R01801, EC 2.7.8.5). Catalysed by CDP-diacylglycerol---glycerol-3-phosphate 3-phosphatidyltransferase: B5J99_12715.
  Phosphatidylglycerol => Cardiolipin. Phosphatidylglycerol + Phosphatidylethanolamine <=> Cardiolipin + Ethanolamine (R11062, EC 2.7.8.-). Catalysed by cardiolipin synthase C: B5J99_16755.

[Other genes on the map]
  B5J99_02185: lysophospholipase [K01048; EC 3.1.1.5]

[Modules complete in this genome]
  Phosphatidylethanolamine (PE) biosynthesis, PA => PS => PE (M00093)
